One subsystem of AGORA2 Micrococcus luteus 1058 MLUT, a genome-scale metabolic model of Micrococcus luteus 1058 MLUT, version 2.01: 13 reactions and 12 genes.
Reactions are grouped by the subsystem they have in other AGORA2 strains.

1. 3,4-Dihydroxy-2-butanone-4-phosphate synthase, EC 4.1.99.12
   D-ribulose 5-phosphate(2-) => 3,4-dihydroxy-2-butanone 4-phosphate + Formate + proton  (cytoplasm)
   Genes: Micrococcus_luteus_1058_MLUT__.RAST.CDS.9 and Micrococcus_luteus_1058_MLUT__.RAST.CDS.9

2. riboflavin synthase, EC 2.5.1.9
   4-(1-D-Ribitylamino)-5-aminouracil + 3,4-dihydroxy-2-butanone 4-phosphate => 6,7-Dimethyl-8-(1-D-ribityl)lumazine + 2 Water + hydrogenphosphate  (cytoplasm)
   Genes: Micrococcus_luteus_1058_MLUT__.RAST.CDS.10

3. riboflavin synthase, EC 2.5.1.9
   2 6,7-Dimethyl-8-(1-D-ribityl)lumazine => 4-(1-D-Ribitylamino)-5-aminouracil + Riboflavin  (cytoplasm)
   Genes: Micrococcus_luteus_1058_MLUT__.RAST.CDS.8

4. Riboflavin Kinase, EC 2.7.1.26
   ATP + Riboflavin => ADP + FMN + proton  (cytoplasm)
   Genes: Micrococcus_luteus_1058_MLUT__.RAST.CDS.560 and Micrococcus_luteus_1058_MLUT__.RAST.CDS.560

5. FMN Adenylyltransferase, EC 2.7.7.2
   ATP + FMN + proton => Flavin adenine dinucleotide oxidized + Diphosphate  (cytoplasm)
   Genes: Micrococcus_luteus_1058_MLUT__.RAST.CDS.560 and Micrococcus_luteus_1058_MLUT__.RAST.CDS.560

6. FMN reductase, EC 1.5.1.29
   FMN + proton + Nicotinamide adenine dinucleotide - reduced => Reduced FMN + Nicotinamide adenine dinucleotide  (cytoplasm)
   Genes: Micrococcus_luteus_1058_MLUT__.RAST.CDS.1182

7. Ferroxidase, EC 1.16.3.1
   4 Fe2+ + 4 proton + O2 => 4 Fe3+ + 2 Water  (cytoplasm)
   Genes: Micrococcus_luteus_1058_MLUT__.RAST.CDS.439

8. GTP cyclohydrolase II, EC 3.5.4.25
   GTP + 3 Water => 2,5-Diamino-6-hydroxy-4-(5-phosphoribosylamino)-pyrimidine + Formate + 2 proton + Diphosphate  (cytoplasm)
   Genes: Micrococcus_luteus_1058_MLUT__.RAST.CDS.9

9. diaminohydroxyphosphoribosylaminopyrimidine deaminase, EC 3.5.4.26
   2,5-Diamino-6-hydroxy-4-(5-phosphoribosylamino)-pyrimidine + Water + proton => 5-Amino-6-(5-phosphoribosylamino)uracil + Ammonium  (cytoplasm)
   Genes: Micrococcus_luteus_1058_MLUT__.RAST.CDS.7 and (Micrococcus_luteus_1058_MLUT__.RAST.CDS.7 or Micrococcus_luteus_1058_MLUT__.RAST.CDS.1265)

10. 5-amino-6-(5-phosphoribosylamino)uracil reductase, EC 1.1.1.193
   5-Amino-6-(5-phosphoribosylamino)uracil + proton + Nicotinamide adenine dinucleotide phosphate - reduced => 5-Amino-6-(5-phosphoribitylamino)uracil + Nicotinamide adenine dinucleotide phosphate  (cytoplasm)
   Genes: Micrococcus_luteus_1058_MLUT__.RAST.CDS.1265 or Micrococcus_luteus_1058_MLUT__.RAST.CDS.7

11. pyrimidine phosphatase, EC 3.1.3.-
   5-Amino-6-(5-phosphoribitylamino)uracil + Water => 4-(1-D-Ribitylamino)-5-aminouracil + hydrogenphosphate  (cytoplasm)

12. GTP diphosphokinase, EC 2.7.6.5
   ATP + GTP => AMP + Guanosine 3-diphosphate 5-triphosphate + proton  (cytoplasm)
   Genes: Micrococcus_luteus_1058_MLUT__.RAST.CDS.1509 or Micrococcus_luteus_1058_MLUT__.RAST.CDS.1000

13. 5-Nucleotidase (dTMP), EC 3.1.3.35, 3.1.3.5, 3.1.3.89
   Water + NMN => hydrogenphosphate + N-Ribosylnicotinamide  (cytoplasm)
   Genes: Micrococcus_luteus_1058_MLUT__.RAST.CDS.2215 or Micrococcus_luteus_1058_MLUT__.RAST.CDS.2214

Subsystem: Vitamin B2 metabolism